# Protein biosynthesis > organelle machinery > mitochondrial ribosome biogenesis > small ribosomal subunit proteome > component mS78/mS79

Organism: Manihot esculenta
Source: MapMan bin assignment (MapMan store resource 540)

Genes assigned to this bin (5):
LOC110603413, LOC110604041, LOC110605592, LOC110613736, LOC110615198

Identifier: 17.6.1.3.29
Parent bin: Protein biosynthesis > organelle machinery > mitochondrial ribosome biogenesis > small ribosomal subunit proteome
